A KEGG organism pathway
Organism: Psychrobacillus glaciei (Prokaryotes > Bacteria > Bacilli > Psychrobacillus)
Genes are placed on KEGG's reference pathway by orthology. The organism may not use every step.

Reactions
L-Methionine => S-Adenosyl-L-methionine. Orthophosphate + Diphosphate + S-Adenosyl-L-methionine <=> ATP + L-Methionine + H2O (R00177, EC 2.5.1.6). Catalysed by S-adenosylmethionine synthetase: PB01_13470.
cis-beta-D-Glucosyl-2-hydroxycinnamate => cis-2-Hydroxycinnamate. cis-beta-D-Glucosyl-2-hydroxycinnamate + H2O <=> cis-2-Hydroxycinnamate + D-Glucose (R04998, EC 3.2.1.21). Catalysed by beta-glucosidase: PB01_19215.
3-Dehydroshikimate => 3,5-Dehydroshikimate. 3-Dehydroshikimate + NADP+ <=> 3,5-Dehydroshikimate + NADPH + H+ (R12885, EC 1.1.1.25). Catalysed by shikimate dehydrogenase: aroE (PB01_12075).

Name of this pathway: Biosynthesis of various plant secondary metabolites - Psychrobacillus glaciei
KEGG pathway psyo00999
Class: Metabolism > Biosynthesis of other secondary metabolites
